Glycolysis / Gluconeogenesis - Girardinichthys multiradiatus (darkedged splitfin)
KEGG pathway gmu00010
Organism: Girardinichthys multiradiatus (darkedged splitfin) (Eukaryotes > Animals > Fishes > other Teleostei)
Derived from the reference map by orthology, which does not show that the pathway is active here.
Class: Metabolism > Carbohydrate metabolism

Glycolysis is the process of converting glucose into pyruvate and generating small amounts of ATP (energy) and NADH (reducing power). It is a central pathway that produces important precursor metabolites: six-carbon compounds of glucose-6P and fructose-6P and three-carbon compounds of glycerone-P, glyceraldehyde-3P, glycerate-3P, phosphoenolpyruvate, and pyruvate. Acetyl-CoA, another important precursor metabolite, is produced by oxidative decarboxylation of pyruvate. When the enzyme genes of this pathway are examined in completely sequenced genomes, the reaction steps of three-carbon compounds from glycerone-P to pyruvate form a conserved core module, which is found in almost all organisms and which sometimes contains operon structures in bacterial genomes. Gluconeogenesis is a synthesis pathway of glucose from noncarbohydrate precursors. It is essentially a reversal of glycolysis with minor variations of alternative paths.

[Glycolysis (Embden-Meyerhof pathway), glucose => pyruvate (module M00001, complete in this genome)]
Step 1: alpha-D-Glucose => alpha-D-Glucose 6-phosphate. ATP + alpha-D-Glucose <=> ADP + alpha-D-Glucose 6-phosphate (R01786, EC 2.7.1.1, 2.7.1.2). Catalysed by hexokinase: 124866714, 124866715, 124868311, 124875821, hk2 (124877936); glucokinase: gck (124878136). Alternatively: alpha-D-Glucose + ADP <=> alpha-D-Glucose 6-phosphate + AMP (R09085, EC 2.7.1.147). Catalysed by ADP-dependent glucokinase: adpgk2 (124866810), 124866865, adpgk (124883421).
Step 2: alpha-D-Glucose 6-phosphate <=> D-Fructose 6-phosphate (R13199, EC 5.3.1.9). Catalysed by glucose-6-phosphate isomerase: gpia (124857811), gpib (124866927).
Step 3: D-Fructose 6-phosphate => D-Fructose 1,6-bisphosphate. ATP + D-Fructose 6-phosphate <=> ADP + D-Fructose 1,6-bisphosphate (R00756, EC 2.7.1.11). Catalysed by 6-phosphofructokinase 1: pfkmb (124856663), pfkpa (124857915), 124869273, pfkla (124871365), pfkma (124875876).
Step 4: D-Fructose 1,6-bisphosphate <=> Glycerone phosphate + D-Glyceraldehyde 3-phosphate (R01068, EC 4.1.2.13). Catalysed by fructose-bisphosphate aldolase, class I: aldob (124860470), aldoab (124874806), aldocb (124876215), aldoca (124884181).
Step 5: Glycerone phosphate <=> D-Glyceraldehyde 3-phosphate. D-Glyceraldehyde 3-phosphate <=> Glycerone phosphate (R01015, EC 5.3.1.1). Catalysed by triosephosphate isomerase (TIM): tpi1b (124865491), 124878833.
Step 6: D-Glyceraldehyde 3-phosphate <=> 3-Phospho-D-glyceroyl phosphate. D-Glyceraldehyde 3-phosphate + Orthophosphate + NAD+ <=> 3-Phospho-D-glyceroyl phosphate + NADH + H+ (R01061, EC 1.2.1.12). Catalysed by glyceraldehyde 3-phosphate dehydrogenase (phosphorylating): gapdh (124865849), 124879888; glyceraldehyde-3-phosphate dehydrogenase (phosphorylating), spermatogenic: gapdhs (124865816).
Step 7: 3-Phospho-D-glyceroyl phosphate <=> 3-Phospho-D-glycerate. ATP + 3-Phospho-D-glycerate <=> ADP + 3-Phospho-D-glyceroyl phosphate (R01512, EC 2.7.2.3). Catalysed by phosphoglycerate kinase: 124858947, pgk1 (124876032).
Step 8: 3-Phospho-D-glycerate <=> 2-Phospho-D-glycerate. 2-Phospho-D-glycerate <=> 3-Phospho-D-glycerate (R01518, EC 5.4.2.11). Catalysed by 2,3-bisphosphoglycerate-dependent phosphoglycerate mutase: 124858648, pgam1b (124868560), pgam2 (124873159); bisphosphoglycerate/phosphoglycerate mutase: bpgm (124879263).
Step 9: 2-Phospho-D-glycerate <=> Phosphoenolpyruvate. 2-Phospho-D-glycerate <=> Phosphoenolpyruvate + H2O (R00658, EC 4.2.1.11). Catalysed by enolase 1/2/3: eno1b (124856292), 124863627, eno1a (124872044), eno2 (124879490), eno3 (124880116).
Step 10: Phosphoenolpyruvate => Pyruvate. ATP + Pyruvate <=> ADP + Phosphoenolpyruvate (R00200, EC 2.7.1.40). Catalysed by pyruvate kinase: pkmb (124855373), pklr (124865601), pkma (124866772).

[Gluconeogenesis, oxaloacetate => fructose-6P (module M00003, complete in this genome)]
Step 1: Oxaloacetate => Phosphoenolpyruvate. GTP + Oxaloacetate <=> GDP + Phosphoenolpyruvate + CO2 (R00431, EC 4.1.1.32). Catalysed by phosphoenolpyruvate carboxykinase (GTP): pck1 (124856982), pck2 (124858081). Alternatively: ITP + Oxaloacetate <=> IDP + Phosphoenolpyruvate + CO2 (R00726, EC 4.1.1.32). Catalysed by phosphoenolpyruvate carboxykinase (GTP): pck1, pck2.
Step 2: Phosphoenolpyruvate <=> 2-Phospho-D-glycerate. Reaction R00658 (eno1b, 124863627, eno1a, eno2, eno3), as in step 9 of module M00001.
Step 3: 2-Phospho-D-glycerate <=> 3-Phospho-D-glycerate. Reaction R01518 (124858648, pgam1b, pgam2, bpgm), as in step 8 of module M00001.
Step 4: 3-Phospho-D-glycerate <=> 3-Phospho-D-glyceroyl phosphate. Reaction R01512 (124858947, pgk1), as in step 7 of module M00001.
Step 5: 3-Phospho-D-glyceroyl phosphate <=> D-Glyceraldehyde 3-phosphate. Reaction R01061 (gapdh, 124879888, gapdhs), as in step 6 of module M00001.
Step 6: D-Glyceraldehyde 3-phosphate <=> Glycerone phosphate. Reaction R01015 (tpi1b, 124878833), as in step 5 of module M00001.
Step 7: Glycerone phosphate + D-Glyceraldehyde 3-phosphate <=> D-Fructose 1,6-bisphosphate. Reaction R01068 (aldob, aldoab, aldocb, aldoca), as in step 4 of module M00001.
Step 8: D-Fructose 1,6-bisphosphate => D-Fructose 6-phosphate. D-Fructose 1,6-bisphosphate + H2O <=> D-Fructose 6-phosphate + Orthophosphate (R00762, EC 3.1.3.11). Catalysed by fructose-1,6-bisphosphatase I: fbp1b (124872733), fbp1a (124878021), fbp2 (124878150).

[Pyruvate oxidation, pyruvate => acetyl-CoA (module M00307, complete in this genome)]
Step 1: Pyruvate + Thiamin diphosphate => 2-(alpha-Hydroxyethyl)thiamine diphosphate. Pyruvate + Thiamin diphosphate <=> 2-(alpha-Hydroxyethyl)thiamine diphosphate + CO2 (R00014, EC 1.2.4.1). Catalysed by pyruvate dehydrogenase E1 component subunit alpha: 124858158, pdha1a (124876695); pyruvate dehydrogenase E1 component subunit beta: pdhb (124856571).
Step 2: 2-(alpha-Hydroxyethyl)thiamine diphosphate + Enzyme N6-(lipoyl)lysine <=> [Dihydrolipoyllysine-residue acetyltransferase] S-acetyldihydrolipoyllysine + Thiamin diphosphate (R03270, EC 1.2.4.1). Catalysed by pyruvate dehydrogenase E1 component subunit alpha: 124858158, pdha1a; pyruvate dehydrogenase E1 component subunit beta: pdhb.
Step 3: [Dihydrolipoyllysine-residue acetyltransferase] S-acetyldihydrolipoyllysine <=> Acetyl-CoA + Enzyme N6-(dihydrolipoyl)lysine. Acetyl-CoA + Enzyme N6-(dihydrolipoyl)lysine <=> CoA + [Dihydrolipoyllysine-residue acetyltransferase] S-acetyldihydrolipoyllysine (R02569, EC 2.3.1.12). Catalysed by pyruvate dehydrogenase E2 component (dihydrolipoyllysine-residue acetyltransferase): dlat (124876982).
* Alternative to steps 1-3: Pyruvate => Acetyl-CoA. Pyruvate + CoA + NAD+ <=> Acetyl-CoA + CO2 + NADH + H+ (R00209, EC 1.2.1.104). Catalysed by pyruvate dehydrogenase E1 component subunit alpha: 124858158, pdha1a; pyruvate dehydrogenase E1 component subunit beta: pdhb; dihydrolipoyl dehydrogenase: dldh (124855605); pyruvate dehydrogenase E2 component (dihydrolipoyllysine-residue acetyltransferase): dlat.
Step 4: Enzyme N6-(dihydrolipoyl)lysine <=> Enzyme N6-(lipoyl)lysine. Enzyme N6-(dihydrolipoyl)lysine + NAD+ <=> Enzyme N6-(lipoyl)lysine + NADH + H+ (R07618, EC 1.8.1.4). Catalysed by dihydrolipoyl dehydrogenase: dldh.

[Further reactions]
* alpha-D-Glucose <=> beta-D-Glucose (R01602, EC 5.1.3.3). Catalysed by aldose 1-epimerase: galm (124858791).
* beta-D-Glucose => beta-D-Glucose 6-phosphate. ATP + beta-D-Glucose <=> ADP + beta-D-Glucose 6-phosphate (R01600, EC 2.7.1.1, 2.7.1.2). Catalysed by hexokinase: 124866714, 124866715, 124868311, 124875821, hk2; glucokinase: gck.
* beta-D-Glucose <=> beta-D-Glucose 6-phosphate. beta-D-Glucose + ADP <=> beta-D-Glucose 6-phosphate + AMP (R09086, EC 2.7.1.147). Catalysed by ADP-dependent glucokinase: adpgk2, 124866865, adpgk.
* alpha-D-Glucose 6-phosphate => alpha-D-Glucose. alpha-D-Glucose 6-phosphate + H2O <=> alpha-D-Glucose + Orthophosphate (R01788, EC 3.1.3.9). Catalysed by glucose-6-phosphatase: 124871660, g6pc1a.2 (124874840), g6pc1a.1 (124874856), g6pc3 (124875607).
* alpha-D-Glucose 6-phosphate <=> beta-D-Glucose 6-phosphate (R02739, EC 5.3.1.9). Catalysed by glucose-6-phosphate isomerase: gpia, gpib.
* alpha-D-Glucose 6-phosphate <=> beta-D-Fructose 6-phosphate (R02740, EC 5.3.1.9). Catalysed by glucose-6-phosphate isomerase: gpia, gpib.
* 3-Phospho-D-glyceroyl phosphate <=> 2,3-Bisphospho-D-glycerate (R01662, EC 5.4.2.4). Catalysed by bisphosphoglycerate/phosphoglycerate mutase: bpgm.
* 2,3-Bisphospho-D-glycerate <=> 3-Phospho-D-glycerate. 2,3-Bisphospho-D-glycerate + Protein histidine <=> 3-Phospho-D-glycerate + Protein N(tau)-phospho-L-histidine (R01516, EC 5.4.2.11). Catalysed by bisphosphoglycerate/phosphoglycerate mutase: bpgm.
* 2,3-Bisphospho-D-glycerate => 2-Phospho-D-glycerate. 2,3-Bisphospho-D-glycerate + H2O <=> 2-Phospho-D-glycerate + Orthophosphate (R09532, EC 3.1.3.80). Catalysed by multiple inositol-polyphosphate phosphatase / 2,3-bisphosphoglycerate 3-phosphatase: 124859643, 124859644, minpp1b (124874602).
* Acetate => Acetyl-CoA. ATP + Acetate + CoA <=> AMP + Diphosphate + Acetyl-CoA (R00235, EC 6.2.1.1). Catalysed by acetyl-CoA synthetase: acss1 (124858782), acss2l (124869948), acss2 (124870953), 124882536.
* Acetaldehyde <=> Acetate. Acetaldehyde + NAD+ + H2O <=> Acetate + NADH + H+ (R00710, EC 1.2.1.3). Catalysed by aldehyde dehydrogenase (NAD+): aldh16a1 (124864624), 124866243, aldh3a2b (124876909), 124883747, 124883749; aldehyde dehydrogenase family 9 member A1: aldh9a1b (124869680), aldh9a1a.1 (124873311); aldehyde dehydrogenase family 7 member A1: aldh7a1 (124873928).
* Acetaldehyde <=> Acetate. Acetaldehyde + NADP+ + H2O <=> Acetate + NADPH + H+ (R00711, EC 1.2.1.5). Catalysed by aldehyde dehydrogenase (NAD(P)+): 124862299, 124864331, aldh3b4 (124878589).
* (S)-Lactate <=> Pyruvate. (S)-Lactate + NAD+ <=> Pyruvate + NADH + H+ (R00703, EC 1.1.1.27). Catalysed by L-lactate dehydrogenase: ldha (124881859), ldhba (124882912), 124883554.
* Ethanol <=> Acetaldehyde. Ethanol + NADP+ <=> Acetaldehyde + NADPH + H+ (R00746, EC 1.1.1.2). Catalysed by alcohol dehydrogenase (NADP+): akr1a1b (124874057), akr1a1a (124877673).
* Ethanol <=> Acetaldehyde. Ethanol + NAD+ <=> Acetaldehyde + NADH + H+ (R00754, EC 1.1.1.1). Catalysed by S-(hydroxymethyl)glutathione dehydrogenase / alcohol dehydrogenase: 124859784, adh5 (124859785), 124884944, 124884994, 124885051.
* D-Glucose 1-phosphate <=> alpha-D-Glucose 6-phosphate (R00959, EC 5.4.2.2). Catalysed by phosphoglucomutase: 124869570, pgm1 (124874389); phosphoglucomutase / phosphopentomutase: pgm2 (124869028).

[Compounds on the reference map, across all species]
Pyruvate; Acetyl-CoA; D-Glucose; Acetate; Oxaloacetate; Thiamin diphosphate; Phosphoenolpyruvate; Acetaldehyde; D-Fructose 6-phosphate; D-Glucose 1-phosphate; Glycerone phosphate; D-Glyceraldehyde 3-phosphate; (S)-Lactate; 3-Phospho-D-glycerate; beta-D-Glucose; 3-Phospho-D-glyceroyl phosphate; alpha-D-Glucose; D-Fructose 1,6-bisphosphate; Ethanol; 2-Phospho-D-glycerate; alpha-D-Glucose 6-phosphate; 2,3-Bisphospho-D-glycerate; beta-D-Glucose 6-phosphate; Salicin; 2-(alpha-Hydroxyethyl)thiamine diphosphate; Arbutin; Arbutin 6-phosphate; Salicin 6-phosphate; Enzyme N6-(lipoyl)lysine; Enzyme N6-(dihydrolipoyl)lysine; [Dihydrolipoyllysine-residue acetyltransferase] S-acetyldihydrolipoyllysine

[Modules complete in this genome]
* Glycolysis, core module involving three-carbon compounds (M00002)
* Gluconeogenesis, oxaloacetate => fructose-6P (M00003)
* Glycolysis (Embden-Meyerhof pathway), glucose => pyruvate (M00001)
* Pyruvate oxidation, pyruvate => acetyl-CoA (M00307)

[Related pathways]
* Citrate cycle (TCA cycle); Pentose phosphate pathway; Starch and sucrose metabolism; Pyruvate metabolism; Propanoate metabolism
